Type IV secretion system in Aquimarina AD10

Genome GCF_003443715.1 (Bacteroidota); 2 of 18 orthologous groups present.

- VirB4, Type IV secretion system ATPase VirB4 (COG3451): D1816_RS19340 (WP_118505041.1, 800 aa)
- VirD4, Type IV secretion/DNA transfer system ATPase VirD4/TraG/TraD (COG3505): D1816_RS19385 (WP_118505057.1, 526 aa)
Not found in this genome: VirB1 (COG6031), VirB2 (COG3838), VirB3 (COG3702), VirB5 (COG6032), VirB6 (COG3704), VirB7 (COG6033), VirB8 (COG3736), VirB9 (COG3504), VirB10 (COG2948), VirB11 (COG0630), VirD2 (COG3843), VirJ (COG3946), TraF (COG4959), TrbD (COG5268), TrbF (COG3701), TrbL (COG3846)
